# Protein biosynthesis > organelle machinery > mitochondrial ribosome > small ribosomal subunit proteome

Organism: Capsicum annuum
Source: MapMan bin assignment (PLAZA 5.0)

Protein biosynthesis > organelle machinery > mitochondrial ribosome > small ribosomal subunit proteome > component mtRPS2 (1):
CAN.G1249.13

Protein biosynthesis > organelle machinery > mitochondrial ribosome > small ribosomal subunit proteome > component mtRPS12 (1):
- CAN.G889.5

Protein biosynthesis > organelle machinery > mitochondrial ribosome > small ribosomal subunit proteome > component mtRPS13 or psRPS13 (3):
- CAN.G309.5
- CAN.G980.8
- CAN.G2446.1

Protein biosynthesis > organelle machinery > mitochondrial ribosome > small ribosomal subunit proteome > component mtRPS14 (1):
CAN.G371.64

Protein biosynthesis > organelle machinery > mitochondrial ribosome > small ribosomal subunit proteome > component mtRPS18 (1):
CAN.G324.3

Protein biosynthesis > organelle machinery > mitochondrial ribosome > small ribosomal subunit proteome > component mtRPS21 or psRPS21 (2):
- CAN.G1491.4
- CAN.G473.92

Protein biosynthesis > organelle machinery > mitochondrial ribosome > small ribosomal subunit proteome > component mtRPS4 (3):
CAN.G110.13, CAN.G1109.3, CAN.G85.23

Protein biosynthesis > organelle machinery > mitochondrial ribosome > small ribosomal subunit proteome > component mtRPS5 (1):
- CAN.G691.8

Protein biosynthesis > organelle machinery > mitochondrial ribosome > small ribosomal subunit proteome > component mtRPS6 (2):
CAN.G1465.11, CAN.G1505.19

Protein biosynthesis > organelle machinery > mitochondrial ribosome > small ribosomal subunit proteome > component mtRPS9 (1):
CAN.G65.182

Protein biosynthesis > organelle machinery > mitochondrial ribosome > small ribosomal subunit proteome > component mtRPS11 (1):
- CAN.G900.13

Identifier: 17.7.1.2
Parent bin: Protein biosynthesis > organelle machinery > mitochondrial ribosome
Child terms with annotated genes: Protein biosynthesis > organelle machinery > mitochondrial ribosome > small ribosomal subunit proteome > component mtRPS2 (1); Protein biosynthesis > organelle machinery > mitochondrial ribosome > small ribosomal subunit proteome > component mtRPS12 (1); Protein biosynthesis > organelle machinery > mitochondrial ribosome > small ribosomal subunit proteome > component mtRPS13 or psRPS13 (3); Protein biosynthesis > organelle machinery > mitochondrial ribosome > small ribosomal subunit proteome > component mtRPS14 (1); Protein biosynthesis > organelle machinery > mitochondrial ribosome > small ribosomal subunit proteome > component mtRPS18 (1); Protein biosynthesis > organelle machinery > mitochondrial ribosome > small ribosomal subunit proteome > component mtRPS21 or psRPS21 (2); Protein biosynthesis > organelle machinery > mitochondrial ribosome > small ribosomal subunit proteome > component mtRPS4 (3); Protein biosynthesis > organelle machinery > mitochondrial ribosome > small ribosomal subunit proteome > component mtRPS5 (1); Protein biosynthesis > organelle machinery > mitochondrial ribosome > small ribosomal subunit proteome > component mtRPS6 (2); Protein biosynthesis > organelle machinery > mitochondrial ribosome > small ribosomal subunit proteome > component mtRPS9 (1); Protein biosynthesis > organelle machinery > mitochondrial ribosome > small ribosomal subunit proteome > component mtRPS11 (1)
